MapMan bin: Protein biosynthesis > organelle machinery > plastidial ribosome > small ribosomal subunit proteome > component psRPS14
Species: Trochodendron aralioides
Database: MapMan bin assignment (PLAZA 5.0)
Identifier: 17.7.2.2.14
Parent bin: Protein biosynthesis > organelle machinery > plastidial ribosome > small ribosomal subunit proteome

Genes assigned to this bin (1):
- TAR629G1277
